NADH dehydrogenase in Klebsiella pneumoniae sub pneumoniae MGH 78578 ATCC 700721

Genome GCF_000016305.1 (Gammaproteobacteria); 8 of 15 orthologous groups present.

- NuoD, NADH:ubiquinone oxidoreductase 49 kD subunit (chain D) (COG0649; EC 7.1.1.2): KPN_RS14365 (WP_002913162.1, 602 aa)
  a ubiquinone + NADH + 5 H(+)(in) = a ubiquinol + NAD(+) + 4 H(+)(out)
- NuoJ, NADH:ubiquinone oxidoreductase subunit 6 (chain J) (COG0839; EC 7.1.1.2): KPN_RS14335 (WP_002913150.1, 184 aa)
  a ubiquinone + NADH + 5 H(+)(in) = a ubiquinol + NAD(+) + 4 H(+)(out)
- NuoC, NADH:ubiquinone oxidoreductase 27 kD subunit (chain C) (COG0852; EC 7.1.1.2): KPN_RS14365 (WP_002913162.1, 602 aa)
  a ubiquinone + NADH + 5 H(+)(in) = a ubiquinol + NAD(+) + 4 H(+)(out)
- NuoN, NADH:ubiquinone oxidoreductase subunit 2 (chain N) (COG1007; EC 7.1.1.2): KPN_RS14315 (WP_004151107.1, 485 aa)
  a ubiquinone + NADH + 5 H(+)(in) = a ubiquinol + NAD(+) + 4 H(+)(out)
- NuoM, NADH:ubiquinone oxidoreductase subunit 4 (chain M) (COG1008; EC 7.1.1.2): KPN_RS14320 (WP_002913146.1, 509 aa)
  a ubiquinone + NADH + 5 H(+)(in) = a ubiquinol + NAD(+) + 4 H(+)(out)
- NuoL, Membrane H+-translocase/NADH:ubiquinone oxidoreductase subunit 5 (chain L)/Multisubunit Na+/H+ antiporter, MnhA subunit (COG1009; EC 7.1.1.2): KPN_RS14325 (WP_004140895.1, 613 aa)
  a ubiquinone + NADH + 5 H(+)(in) = a ubiquinol + NAD(+) + 4 H(+)(out)
- NuoG, NADH dehydrogenase/NADH:ubiquinone oxidoreductase 75 kD subunit (chain G) (COG1034; EC 7.1.1.2): KPN_RS14350 (WP_004149179.1, 908 aa)
  a ubiquinone + NADH + 5 H(+)(in) = a ubiquinol + NAD(+) + 4 H(+)(out)
- NuoI, Formate hydrogenlyase subunit 6/NADH:ubiquinone oxidoreductase 23 kD subunit (chain I) (COG1143; EC 7.1.1.2): KPN_RS07755 (WP_015958331.1, 1175 aa), KPN_RS14340 (WP_002913152.1, 180 aa), KPN_RS15490 (WP_004888420.1, 86 aa), KPN_RS16395 (WP_002914893.1, 180 aa)
  a ubiquinone + NADH + 5 H(+)(in) = a ubiquinol + NAD(+) + 4 H(+)(out)
Not found in this genome: NuoB (COG0377), NuoK (COG0713), NuoA (COG0838), NuoH (COG1005), NuoF (COG1894), NuoE (COG1905), NDUFA12 (COG3761)
